Organism: Citrus clementina
Source: PlantRegMap
Method: promoter scan with the factor's binding motif, no further support

Genes with the motif in their promoter (781):
Ciclev10000005m.g, Ciclev10000027m.g, Ciclev10000089m.g, Ciclev10000108m.g, Ciclev10000109m.g, Ciclev10000183m.g, Ciclev10000207m.g, Ciclev10000256m.g, Ciclev10000344m.g, Ciclev10000459m.g, Ciclev10000466m.g, Ciclev10000508m.g, Ciclev10000527m.g, Ciclev10000608m.g, Ciclev10000639m.g, Ciclev10000685m.g, Ciclev10000704m.g, Ciclev10000707m.g, Ciclev10000722m.g, Ciclev10000762m.g, Ciclev10000764m.g, Ciclev10000828m.g, Ciclev10000835m.g, Ciclev10000842m.g, Ciclev10000889m.g,
Ciclev10000961m.g, Ciclev10000964m.g, Ciclev10001022m.g, Ciclev10001045m.g, Ciclev10001055m.g, Ciclev10001158m.g, Ciclev10001161m.g, Ciclev10001220m.g, Ciclev10001264m.g, Ciclev10001333m.g, Ciclev10001389m.g, Ciclev10001485m.g, Ciclev10001505m.g, Ciclev10001511m.g, Ciclev10001580m.g, Ciclev10001581m.g, Ciclev10001717m.g, Ciclev10001851m.g, Ciclev10001894m.g, Ciclev10001901m.g, Ciclev10001927m.g, Ciclev10001956m.g, Ciclev10001976m.g, Ciclev10001982m.g, Ciclev10002101m.g,
Ciclev10002228m.g, Ciclev10002349m.g, Ciclev10002351m.g, Ciclev10002399m.g, Ciclev10002573m.g, Ciclev10002644m.g, Ciclev10002655m.g, Ciclev10002668m.g, Ciclev10002669m.g, Ciclev10002691m.g, Ciclev10002699m.g, Ciclev10002737m.g, Ciclev10002747m.g, Ciclev10002749m.g, Ciclev10002836m.g, Ciclev10002868m.g, Ciclev10002888m.g, Ciclev10002925m.g, Ciclev10002947m.g, Ciclev10003024m.g, Ciclev10003066m.g, Ciclev10003148m.g, Ciclev10003263m.g, Ciclev10003311m.g, Ciclev10003506m.g,
Ciclev10003525m.g, Ciclev10003562m.g, Ciclev10003627m.g, Ciclev10003643m.g, Ciclev10003690m.g, Ciclev10003699m.g, Ciclev10003791m.g, Ciclev10003928m.g, Ciclev10004004m.g, Ciclev10004024m.g, Ciclev10004136m.g, Ciclev10004220m.g, Ciclev10004272m.g, Ciclev10004277m.g, Ciclev10004287m.g, Ciclev10004290m.g, Ciclev10004324m.g, Ciclev10004333m.g, Ciclev10004351m.g, Ciclev10004407m.g, Ciclev10004463m.g, Ciclev10004491m.g, Ciclev10004496m.g, Ciclev10004507m.g, Ciclev10004558m.g,
Ciclev10004572m.g, Ciclev10004576m.g, Ciclev10004581m.g, Ciclev10004606m.g, Ciclev10004626m.g, Ciclev10004629m.g, Ciclev10004689m.g, Ciclev10004702m.g, Ciclev10004779m.g, Ciclev10004841m.g, Ciclev10004848m.g, Ciclev10004864m.g, Ciclev10004870m.g, Ciclev10004924m.g, Ciclev10004933m.g, Ciclev10004978m.g, Ciclev10004981m.g, Ciclev10004985m.g, Ciclev10005100m.g, Ciclev10005133m.g, Ciclev10005223m.g, Ciclev10005270m.g, Ciclev10005288m.g, Ciclev10005406m.g, Ciclev10005436m.g,
Ciclev10005473m.g, Ciclev10005489m.g, Ciclev10005606m.g, Ciclev10005751m.g, Ciclev10005777m.g, Ciclev10005825m.g, Ciclev10005889m.g, Ciclev10006055m.g, Ciclev10006074m.g, Ciclev10006172m.g, Ciclev10006298m.g, Ciclev10006303m.g, Ciclev10006488m.g, Ciclev10006545m.g, Ciclev10006569m.g, Ciclev10006577m.g, Ciclev10006610m.g, Ciclev10006631m.g, Ciclev10006703m.g, Ciclev10006728m.g, Ciclev10006781m.g, Ciclev10006788m.g, Ciclev10006821m.g, Ciclev10006853m.g, Ciclev10006904m.g,
Ciclev10006910m.g, Ciclev10006945m.g, Ciclev10006968m.g, Ciclev10007068m.g, Ciclev10007130m.g, Ciclev10007133m.g, Ciclev10007159m.g, Ciclev10007195m.g, Ciclev10007196m.g, Ciclev10007209m.g, Ciclev10007272m.g, Ciclev10007290m.g, Ciclev10007301m.g, Ciclev10007313m.g, Ciclev10007315m.g, Ciclev10007326m.g, Ciclev10007376m.g, Ciclev10007392m.g, Ciclev10007449m.g, Ciclev10007529m.g, Ciclev10007591m.g, Ciclev10007619m.g, Ciclev10007642m.g, Ciclev10007723m.g, Ciclev10007727m.g,
Ciclev10007873m.g, Ciclev10007906m.g, Ciclev10007977m.g, Ciclev10008001m.g, Ciclev10008039m.g, Ciclev10008120m.g, Ciclev10008140m.g, Ciclev10008142m.g, Ciclev10008154m.g, Ciclev10008155m.g, Ciclev10008271m.g, Ciclev10008473m.g, Ciclev10008484m.g, Ciclev10008531m.g, Ciclev10008642m.g, Ciclev10008697m.g, Ciclev10008705m.g, Ciclev10008731m.g, Ciclev10008762m.g, Ciclev10008812m.g, Ciclev10008821m.g, Ciclev10008860m.g, Ciclev10008866m.g, Ciclev10008931m.g, Ciclev10008932m.g,
Ciclev10008936m.g, Ciclev10008944m.g, Ciclev10008958m.g, Ciclev10008962m.g, Ciclev10008994m.g, Ciclev10009028m.g, Ciclev10009083m.g, Ciclev10009189m.g, Ciclev10009303m.g, Ciclev10009328m.g, Ciclev10009433m.g, Ciclev10009435m.g, Ciclev10009464m.g, Ciclev10009632m.g, Ciclev10009657m.g, Ciclev10009681m.g, Ciclev10009689m.g, Ciclev10009812m.g, Ciclev10009865m.g, Ciclev10009895m.g, Ciclev10009935m.g, Ciclev10009976m.g, Ciclev10010184m.g, Ciclev10010210m.g, Ciclev10010229m.g,
Ciclev10010348m.g, Ciclev10010507m.g, Ciclev10010530m.g, Ciclev10010541m.g, Ciclev10010603m.g, Ciclev10010633m.g, Ciclev10010786m.g, Ciclev10010918m.g, Ciclev10011017m.g, Ciclev10011045m.g, Ciclev10011048m.g, Ciclev10011054m.g, Ciclev10011081m.g, Ciclev10011084m.g, Ciclev10011110m.g, Ciclev10011134m.g, Ciclev10011186m.g, Ciclev10011189m.g, Ciclev10011229m.g, Ciclev10011298m.g, Ciclev10011319m.g, Ciclev10011364m.g, Ciclev10011370m.g, Ciclev10011418m.g, Ciclev10011433m.g,
Ciclev10011466m.g, Ciclev10011483m.g, Ciclev10011554m.g, Ciclev10011610m.g, Ciclev10011623m.g, Ciclev10011631m.g, Ciclev10011632m.g, Ciclev10011694m.g, Ciclev10011720m.g, Ciclev10011783m.g, Ciclev10011834m.g, Ciclev10011842m.g, Ciclev10011886m.g, Ciclev10011887m.g, Ciclev10011932m.g, Ciclev10011937m.g, Ciclev10011941m.g, Ciclev10012015m.g, Ciclev10012094m.g, Ciclev10012243m.g, Ciclev10012334m.g, Ciclev10012378m.g, Ciclev10012388m.g, Ciclev10012474m.g, Ciclev10012493m.g,
Ciclev10012501m.g, Ciclev10012515m.g, Ciclev10012547m.g, Ciclev10012574m.g, Ciclev10012700m.g, Ciclev10012862m.g, Ciclev10012894m.g, Ciclev10012982m.g, Ciclev10012995m.g, Ciclev10013017m.g, Ciclev10013107m.g, Ciclev10013108m.g, Ciclev10013136m.g, Ciclev10013140m.g, Ciclev10013203m.g, Ciclev10013206m.g, Ciclev10013217m.g, Ciclev10013227m.g, Ciclev10013249m.g, Ciclev10013303m.g, Ciclev10013354m.g, Ciclev10013383m.g, Ciclev10013404m.g, Ciclev10013541m.g, Ciclev10013572m.g,
Ciclev10013699m.g, Ciclev10013715m.g, Ciclev10013737m.g, Ciclev10013744m.g, Ciclev10013752m.g, Ciclev10013759m.g, Ciclev10013766m.g, Ciclev10013768m.g, Ciclev10013776m.g, Ciclev10013788m.g, Ciclev10013831m.g, Ciclev10013845m.g, Ciclev10013961m.g, Ciclev10014019m.g, Ciclev10014092m.g, Ciclev10014186m.g, Ciclev10014213m.g, Ciclev10014219m.g, Ciclev10014251m.g, Ciclev10014314m.g, Ciclev10014390m.g, Ciclev10014430m.g, Ciclev10014471m.g, Ciclev10014497m.g, Ciclev10014523m.g,
Ciclev10014526m.g, Ciclev10014617m.g, Ciclev10014639m.g, Ciclev10014688m.g, Ciclev10014699m.g, Ciclev10014760m.g, Ciclev10014775m.g, Ciclev10014778m.g, Ciclev10014808m.g, Ciclev10014845m.g, Ciclev10014864m.g, Ciclev10014926m.g, Ciclev10014934m.g, Ciclev10015059m.g, Ciclev10015064m.g, Ciclev10015069m.g, Ciclev10015070m.g, Ciclev10015086m.g, Ciclev10015113m.g, Ciclev10015194m.g, Ciclev10015195m.g, Ciclev10015207m.g, Ciclev10015328m.g, Ciclev10015374m.g, Ciclev10015391m.g,
Ciclev10015483m.g, Ciclev10015496m.g, Ciclev10015595m.g, Ciclev10015614m.g, Ciclev10015629m.g, Ciclev10015685m.g, Ciclev10015688m.g, Ciclev10015778m.g, Ciclev10015792m.g, Ciclev10015808m.g, Ciclev10015811m.g, Ciclev10015864m.g, Ciclev10015873m.g, Ciclev10015899m.g, Ciclev10015919m.g, Ciclev10015921m.g, Ciclev10016094m.g, Ciclev10016120m.g, Ciclev10016130m.g, Ciclev10016133m.g, Ciclev10016134m.g, Ciclev10016149m.g, Ciclev10016176m.g, Ciclev10016252m.g, Ciclev10016256m.g,
Ciclev10016259m.g, Ciclev10016280m.g, Ciclev10016311m.g, Ciclev10016386m.g, Ciclev10016413m.g, Ciclev10016417m.g, Ciclev10016434m.g, Ciclev10016515m.g, Ciclev10016525m.g, Ciclev10016556m.g, Ciclev10016574m.g, Ciclev10016575m.g, Ciclev10016655m.g, Ciclev10016692m.g, Ciclev10016883m.g, Ciclev10016887m.g, Ciclev10016900m.g, Ciclev10016917m.g, Ciclev10016920m.g, Ciclev10016924m.g, Ciclev10016927m.g, Ciclev10017002m.g, Ciclev10017094m.g, Ciclev10017107m.g, Ciclev10017139m.g,
Ciclev10017149m.g, Ciclev10017179m.g, Ciclev10017197m.g, Ciclev10017198m.g, Ciclev10017208m.g, Ciclev10017228m.g, Ciclev10017243m.g, Ciclev10017247m.g, Ciclev10017406m.g, Ciclev10017504m.g, Ciclev10017565m.g, Ciclev10017570m.g, Ciclev10017579m.g, Ciclev10017649m.g, Ciclev10017683m.g, Ciclev10017707m.g, Ciclev10017766m.g, Ciclev10017895m.g, Ciclev10017914m.g, Ciclev10017987m.g, Ciclev10018025m.g, Ciclev10018107m.g, Ciclev10018113m.g, Ciclev10018226m.g, Ciclev10018259m.g,
Ciclev10018271m.g, Ciclev10018273m.g, Ciclev10018352m.g, Ciclev10018393m.g, Ciclev10018461m.g, Ciclev10018548m.g, Ciclev10018554m.g, Ciclev10018583m.g, Ciclev10018592m.g, Ciclev10018603m.g, Ciclev10018729m.g, Ciclev10018753m.g, Ciclev10018782m.g, Ciclev10018819m.g, Ciclev10018829m.g, Ciclev10018842m.g, Ciclev10018864m.g, Ciclev10018937m.g, Ciclev10018939m.g, Ciclev10018950m.g, Ciclev10019012m.g, Ciclev10019024m.g, Ciclev10019147m.g, Ciclev10019148m.g, Ciclev10019177m.g,
Ciclev10019196m.g, Ciclev10019230m.g, Ciclev10019258m.g, Ciclev10019265m.g, Ciclev10019266m.g, Ciclev10019274m.g, Ciclev10019323m.g, Ciclev10019342m.g, Ciclev10019355m.g, Ciclev10019379m.g, Ciclev10019380m.g, Ciclev10019386m.g, Ciclev10019396m.g, Ciclev10019423m.g, Ciclev10019435m.g, Ciclev10019457m.g, Ciclev10019581m.g, Ciclev10019638m.g, Ciclev10019695m.g, Ciclev10019753m.g, Ciclev10019778m.g, Ciclev10019779m.g, Ciclev10019793m.g, Ciclev10019806m.g, Ciclev10019820m.g,
Ciclev10019821m.g, Ciclev10019829m.g, Ciclev10019855m.g, Ciclev10019935m.g, Ciclev10019948m.g, Ciclev10019980m.g, Ciclev10020016m.g, Ciclev10020039m.g, Ciclev10020090m.g, Ciclev10020092m.g, Ciclev10020133m.g, Ciclev10020134m.g, Ciclev10020154m.g, Ciclev10020175m.g, Ciclev10020223m.g, Ciclev10020267m.g, Ciclev10020300m.g, Ciclev10020307m.g, Ciclev10020322m.g, Ciclev10020366m.g, Ciclev10020460m.g, Ciclev10020462m.g, Ciclev10020474m.g, Ciclev10020533m.g, Ciclev10020653m.g,
Ciclev10020694m.g, Ciclev10020702m.g, Ciclev10020723m.g, Ciclev10020735m.g, Ciclev10020744m.g, Ciclev10020789m.g, Ciclev10020838m.g, Ciclev10020887m.g, Ciclev10021073m.g, Ciclev10021088m.g, Ciclev10021127m.g, Ciclev10021128m.g, Ciclev10021137m.g, Ciclev10021153m.g, Ciclev10021192m.g, Ciclev10021253m.g, Ciclev10021330m.g, Ciclev10021389m.g, Ciclev10021399m.g, Ciclev10021439m.g, Ciclev10021457m.g, Ciclev10021461m.g, Ciclev10021475m.g, Ciclev10021582m.g, Ciclev10021624m.g,
Ciclev10021633m.g, Ciclev10021683m.g, Ciclev10021717m.g, Ciclev10021799m.g, Ciclev10021860m.g, Ciclev10021916m.g, Ciclev10021923m.g, Ciclev10021974m.g, Ciclev10022032m.g, Ciclev10022050m.g, Ciclev10022085m.g, Ciclev10022115m.g, Ciclev10022143m.g, Ciclev10022153m.g, Ciclev10022174m.g, Ciclev10022263m.g, Ciclev10022378m.g, Ciclev10022410m.g, Ciclev10022416m.g, Ciclev10022474m.g, Ciclev10022502m.g, Ciclev10022509m.g, Ciclev10022588m.g, Ciclev10022594m.g, Ciclev10022644m.g,
Ciclev10022731m.g, Ciclev10022740m.g, Ciclev10022753m.g, Ciclev10022793m.g, Ciclev10022849m.g, Ciclev10022855m.g, Ciclev10022924m.g, Ciclev10023003m.g, Ciclev10023016m.g, Ciclev10023026m.g, Ciclev10023111m.g, Ciclev10023251m.g, Ciclev10023310m.g, Ciclev10023358m.g, Ciclev10023375m.g, Ciclev10023439m.g, Ciclev10023592m.g, Ciclev10023639m.g, Ciclev10023641m.g, Ciclev10023735m.g, Ciclev10023816m.g, Ciclev10023819m.g, Ciclev10023875m.g, Ciclev10023905m.g, Ciclev10023925m.g,
Ciclev10023945m.g, Ciclev10024166m.g, Ciclev10024190m.g, Ciclev10024192m.g, Ciclev10024279m.g, Ciclev10024357m.g, Ciclev10024376m.g, Ciclev10024453m.g, Ciclev10024469m.g, Ciclev10024506m.g, Ciclev10024592m.g, Ciclev10024633m.g, Ciclev10024792m.g, Ciclev10024995m.g, Ciclev10025078m.g, Ciclev10025164m.g, Ciclev10025247m.g, Ciclev10025286m.g, Ciclev10025312m.g, Ciclev10025314m.g, Ciclev10025351m.g, Ciclev10025370m.g, Ciclev10025421m.g, Ciclev10025466m.g, Ciclev10025485m.g,
Ciclev10025514m.g, Ciclev10025536m.g, Ciclev10025572m.g, Ciclev10025591m.g, Ciclev10025657m.g, Ciclev10025712m.g, Ciclev10025744m.g, Ciclev10025915m.g, Ciclev10025929m.g, Ciclev10026034m.g, Ciclev10026115m.g, Ciclev10026193m.g, Ciclev10026239m.g, Ciclev10026243m.g, Ciclev10026267m.g, Ciclev10026357m.g, Ciclev10026408m.g, Ciclev10026414m.g, Ciclev10026468m.g, Ciclev10026528m.g, Ciclev10026597m.g, Ciclev10026628m.g, Ciclev10026640m.g, Ciclev10026646m.g, Ciclev10026660m.g,
Ciclev10026661m.g, Ciclev10026675m.g, Ciclev10026724m.g, Ciclev10026728m.g, Ciclev10026766m.g, Ciclev10026958m.g, Ciclev10026981m.g, Ciclev10027000m.g, Ciclev10027069m.g, Ciclev10027078m.g, Ciclev10027085m.g, Ciclev10027158m.g, Ciclev10027266m.g, Ciclev10027297m.g, Ciclev10027306m.g, Ciclev10027348m.g, Ciclev10027383m.g, Ciclev10027403m.g, Ciclev10027406m.g, Ciclev10027477m.g, Ciclev10027566m.g, Ciclev10027678m.g, Ciclev10027702m.g, Ciclev10027794m.g, Ciclev10027872m.g,
Ciclev10027882m.g, Ciclev10027891m.g, Ciclev10027973m.g, Ciclev10028057m.g, Ciclev10028058m.g, Ciclev10028082m.g, Ciclev10028086m.g, Ciclev10028127m.g, Ciclev10028165m.g, Ciclev10028266m.g, Ciclev10028323m.g, Ciclev10028324m.g, Ciclev10028353m.g, Ciclev10028435m.g, Ciclev10028494m.g, Ciclev10028495m.g, Ciclev10028516m.g, Ciclev10028522m.g, Ciclev10028621m.g, Ciclev10028623m.g, Ciclev10028709m.g, Ciclev10028710m.g, Ciclev10028720m.g, Ciclev10028844m.g, Ciclev10028859m.g,
Ciclev10028898m.g, Ciclev10028930m.g, Ciclev10029147m.g, Ciclev10029238m.g, Ciclev10029272m.g, Ciclev10029315m.g, Ciclev10029347m.g, Ciclev10029410m.g, Ciclev10029486m.g, Ciclev10029534m.g, Ciclev10029553m.g, Ciclev10029584m.g, Ciclev10029610m.g, Ciclev10029767m.g, Ciclev10029825m.g, Ciclev10029875m.g, Ciclev10029880m.g, Ciclev10029917m.g, Ciclev10029919m.g, Ciclev10030010m.g, Ciclev10030058m.g, Ciclev10030219m.g, Ciclev10030249m.g, Ciclev10030263m.g, Ciclev10030277m.g,
Ciclev10030298m.g, Ciclev10030682m.g, Ciclev10030683m.g, Ciclev10030879m.g, Ciclev10030886m.g, Ciclev10030903m.g, Ciclev10030908m.g, Ciclev10031089m.g, Ciclev10031090m.g, Ciclev10031151m.g, Ciclev10031165m.g, Ciclev10031189m.g, Ciclev10031219m.g, Ciclev10031220m.g, Ciclev10031292m.g, Ciclev10031297m.g, Ciclev10031301m.g, Ciclev10031376m.g, Ciclev10031427m.g, Ciclev10031443m.g, Ciclev10031558m.g, Ciclev10031568m.g, Ciclev10031572m.g, Ciclev10031633m.g, Ciclev10031651m.g,
Ciclev10031653m.g, Ciclev10031671m.g, Ciclev10031679m.g, Ciclev10031682m.g, Ciclev10031709m.g, Ciclev10031713m.g, Ciclev10031803m.g, Ciclev10031813m.g, Ciclev10031823m.g, Ciclev10031927m.g, Ciclev10031957m.g, Ciclev10031989m.g, Ciclev10032000m.g, Ciclev10032005m.g, Ciclev10032024m.g, Ciclev10032042m.g, Ciclev10032089m.g, Ciclev10032215m.g, Ciclev10032288m.g, Ciclev10032309m.g, Ciclev10032350m.g, Ciclev10032502m.g, Ciclev10032510m.g, Ciclev10032511m.g, Ciclev10032527m.g,
Ciclev10032532m.g, Ciclev10032544m.g, Ciclev10032618m.g, Ciclev10032703m.g, Ciclev10032797m.g, Ciclev10032798m.g, Ciclev10032840m.g, Ciclev10032956m.g, Ciclev10032980m.g, Ciclev10032987m.g, Ciclev10033011m.g, Ciclev10033102m.g, Ciclev10033122m.g, Ciclev10033184m.g, Ciclev10033267m.g, Ciclev10033275m.g, Ciclev10033276m.g, Ciclev10033279m.g, Ciclev10033426m.g, Ciclev10033464m.g, Ciclev10033481m.g, Ciclev10033497m.g, Ciclev10033615m.g, Ciclev10033634m.g, Ciclev10033658m.g,
Ciclev10033704m.g, Ciclev10033754m.g, Ciclev10033778m.g, Ciclev10033863m.g, Ciclev10033882m.g, Ciclev10033890m.g

Regulon: Ciclev10012342m.g targets
